Inorganic nutrients metabolism

Organism: Manihot esculenta
Source: Plant Reactome R-MES-5368291; GO: metabolic process (GO:0008152)

Inferred computationally, by protein orthology, from the curated rice pathway; names of forms and residue numbers follow that pathway's proteins.

Parent pathway: Metabolism and regulation
Sub-pathways:
- Ammonia assimilation cycle
- Cyanate degradation
- Nitrate assimilation
- Sulfate activation for sulfonation
- Thiosulfate disproportionation III (rhodanese)
- Response to iron deficiency

Genes (sub-pathways included) (45): LOC110599601, LOC110599891, LOC110600001, LOC110601752, LOC110602317, LOC110602694, LOC110604482, LOC110605816, LOC110606664, LOC110606681, LOC110606684, LOC110608420, LOC110609732, LOC110611845, LOC110613582, LOC110614029, LOC110614444, LOC110615129, LOC110617349, LOC110617681, LOC110618405, LOC110620263, LOC110620750, LOC110622613, LOC110622961, LOC110623433, LOC110623555, LOC110623696, LOC110624767, LOC110625186, LOC110625664, LOC110626550, LOC110627451, LOC110629094, LOC110629157, LOC110630652, LOC110630864, LOC110630877, Manes.03G172300.v8.1, Manes.05G192730.v8.1, Manes.05G192800.v8.1, Manes.08G111100.v8.1, Manes.09G063042.v8.1, Manes.14G150800.v8.1, Manes.S092200.v8.1